# Protein homeostasis > proteolysis > protease inhibitor activities > Serpin protease inhibitor

Organism: Daucus carota
Source: MapMan bin assignment (PLAZA 5.0)

Genes assigned to this bin (20):
DCAR_000949, DCAR_000950, DCAR_001422, DCAR_004652, DCAR_004655, DCAR_004656, DCAR_004661, DCAR_004662, DCAR_011008, DCAR_011009, DCAR_011010, DCAR_011011, DCAR_011782, DCAR_019474, DCAR_019475, DCAR_019476, DCAR_019477, DCAR_019478, DCAR_019479, DCAR_019480

Identifier: 19.4.6.1
Parent bin: Protein homeostasis > proteolysis > protease inhibitor activities
